MapMan bin: protein > folding > chaperones and co-chaperones > HSP100s;protein > degradation > serine protease
Species: Chlamydomonas reinhardtii
Database: MapMan bin assignment (MapMan 3, JGI v5.5)
Parent bin: protein > folding > chaperones and co-chaperones > HSP100s;protein > degradation

Genes assigned to this bin (3):
- CHLRE_02g143307v5 (uncharacterized protein)
- CHLRE_12g510900v5 (uncharacterized protein)
- CHLRE_16g663350v5 (uncharacterized protein)
